Glycolysis in alpha proteobacterium HIMB5

Genome GCA_000299095.1 (Alphaproteobacteria); 8 of 18 orthologous groups present.

- Pgi, Glucose-6-phosphate isomerase (COG0166; EC 5.3.1.9): HIMB5_00000990 (AFS46872.1, 388 aa)
  alpha-D-glucose 6-phosphate = beta-D-fructose 6-phosphate
- RbsK, 6-phosphofructokinase, ribokinase family (COG0524; EC 2.7.1.11): HIMB5_00004540 (AFS47222.1, 303 aa), HIMB5_00013530 (AFS48091.1, 308 aa)
  beta-D-fructose 6-phosphate + ATP = beta-D-fructose 1,6-bisphosphate + ADP + H(+)
- Fba1, Fructose bisphosphate aldolase, class I (COG3588; EC 4.1.2.13): HIMB5_00010740 (AFS47824.1, 336 aa)
  beta-D-fructose 1,6-bisphosphate = D-glyceraldehyde 3-phosphate + dihydroxyacetone phosphate
- TpiA, Triosephosphate isomerase (COG0149; EC 5.3.1.1): HIMB5_00005840 (AFS47349.1, 245 aa)
  D-glyceraldehyde 3-phosphate = dihydroxyacetone phosphate
- GapA, Glyceraldehyde-3-phosphate dehydrogenase (COG0057; EC 1.2.1.12): HIMB5_00010720 (AFS47822.1, 336 aa)
  D-glyceraldehyde 3-phosphate + phosphate + NAD(+) = (2R)-3-phospho-glyceroyl phosphate + NADH + H(+)
- Pgk, 3-phosphoglycerate kinase (COG0126; EC 2.7.2.3): HIMB5_00010730 (AFS47823.1, 390 aa)
  (2R)-3-phosphoglycerate + ATP = (2R)-3-phospho-glyceroyl phosphate + ADP
- GpmA, Phosphoglycerate mutase, BPG-dependent (COG0588; EC 5.4.2.11): HIMB5_00000630 (AFS46836.1, 237 aa)
  (2R)-2-phosphoglycerate = (2R)-3-phosphoglycerate
- Eno, Enolase (COG0148; EC 4.2.1.11): HIMB5_00005880 (AFS47353.1, 418 aa)
  (2R)-2-phosphoglycerate = phosphoenolpyruvate + H2O
Not found in this genome: Glk (COG0837), Hxk (COG5026), OxdD (COG2140), PfkA (COG0205), Pfk2 (COG4809), Fba (COG0191), FbaB (COG1830), GpmI (COG0696), ApgM (COG3635), PykF (COG0469)
